Lysine biosynthesis - Kiritimatiella glycovorans
KEGG pathway vbl00300
Organism: Kiritimatiella glycovorans (Prokaryotes > Bacteria > Kiritimatiellota > Kiritimatiella)
Genes are placed on KEGG's reference pathway by orthology. The organism may not use every step.
Class: Metabolism > Amino acid metabolism

Lysine biosynthesis, DAP aminotransferase pathway, aspartate => lysine (module M00527, complete in this genome)
1) L-Aspartate => 4-Phospho-L-aspartate. ATP + L-Aspartate <=> ADP + 4-Phospho-L-aspartate (R00480, EC 2.7.2.4). Catalysed by aspartate kinase: lysC (L21SP4_01846).
2) 4-Phospho-L-aspartate => L-Aspartate 4-semialdehyde. L-Aspartate 4-semialdehyde + Orthophosphate + NADP+ <=> 4-Phospho-L-aspartate + NADPH + H+ (R02291, EC 1.2.1.11). Catalysed by aspartate-semialdehyde dehydrogenase: asd (L21SP4_00344).
3) L-Aspartate 4-semialdehyde => (2S,4S)-4-Hydroxy-2,3,4,5-tetrahydrodipicolinate. L-Aspartate 4-semialdehyde + Pyruvate <=> (2S,4S)-4-Hydroxy-2,3,4,5-tetrahydrodipicolinate + H2O (R10147, EC 4.3.3.7). Catalysed by 4-hydroxy-tetrahydrodipicolinate synthase: dapA (L21SP4_00442).
4) (2S,4S)-4-Hydroxy-2,3,4,5-tetrahydrodipicolinate => 2,3,4,5-Tetrahydrodipicolinate. 2,3,4,5-Tetrahydrodipicolinate + NAD+ + H2O <=> (2S,4S)-4-Hydroxy-2,3,4,5-tetrahydrodipicolinate + NADH + H+ (R04198, EC 1.17.1.8). Catalysed by 4-hydroxy-tetrahydrodipicolinate reductase: dapB (L21SP4_00443). Alternatively: 2,3,4,5-Tetrahydrodipicolinate + NADP+ + H2O <=> (2S,4S)-4-Hydroxy-2,3,4,5-tetrahydrodipicolinate + NADPH + H+ (R04199, EC 1.17.1.8). Catalysed by 4-hydroxy-tetrahydrodipicolinate reductase: dapB.
5) 2,3,4,5-Tetrahydrodipicolinate <=> LL-2,6-Diaminoheptanedioate. LL-2,6-Diaminoheptanedioate + 2-Oxoglutarate <=> 2,3,4,5-Tetrahydrodipicolinate + L-Glutamate + H2O (R07613, EC 2.6.1.83). Catalysed by LL-diaminopimelate aminotransferase: dapL (L21SP4_00295).
6) LL-2,6-Diaminoheptanedioate <=> meso-2,6-Diaminoheptanedioate (R02735, EC 5.1.1.7). Catalysed by diaminopimelate epimerase: dapF (L21SP4_00833).
7) meso-2,6-Diaminoheptanedioate => L-Lysine. meso-2,6-Diaminoheptanedioate <=> L-Lysine + CO2 (R00451, EC 4.1.1.20). Catalysed by diaminopimelate decarboxylase: lysA (L21SP4_00441).

Further reactions
N-Succinyl-2-L-amino-6-oxoheptanedioate <=> N-Succinyl-LL-2,6-diaminoheptanedioate. N-Succinyl-LL-2,6-diaminoheptanedioate + 2-Oxoglutarate <=> N-Succinyl-2-L-amino-6-oxoheptanedioate + L-Glutamate (R04475, EC 2.6.1.17). Catalysed by acetylornithine/N-succinyldiaminopimelate aminotransferase: argD (L21SP4_00439).
meso-2,6-Diaminoheptanedioate => UDP-N-acetylmuramoyl-L-alanyl-gamma-D-glutamyl-meso-2,6-diaminopimelate. ATP + UDP-N-acetylmuramoyl-L-alanyl-D-glutamate + meso-2,6-Diaminoheptanedioate <=> ADP + Orthophosphate + UDP-N-acetylmuramoyl-L-alanyl-gamma-D-glutamyl-meso-2,6-diaminopimelate (R02788, EC 6.3.2.13). Catalysed by UDP-N-acetylmuramoyl-L-alanyl-D-glutamate--2,6-diaminopimelate ligase: murE (L21SP4_01762).
UDP-N-acetylmuramoyl-L-alanyl-gamma-D-glutamyl-meso-2,6-diaminopimelate => UDP-N-acetylmuramoyl-L-alanyl-D-glutamyl-6-carboxy-L-lysyl-D-alanyl-D-alanine. ATP + UDP-N-acetylmuramoyl-L-alanyl-gamma-D-glutamyl-meso-2,6-diaminopimelate + D-Alanyl-D-alanine <=> ADP + Orthophosphate + UDP-N-acetylmuramoyl-L-alanyl-D-glutamyl-6-carboxy-L-lysyl-D-alanyl-D-alanine (R04617, EC 6.3.2.10). Catalysed by UDP-N-acetylmuramoyl-tripeptide--D-alanyl-D-alanine ligase: murF (L21SP4_01761).
L-Homoserine <=> L-Aspartate 4-semialdehyde. L-Homoserine + NAD+ <=> L-Aspartate 4-semialdehyde + NADH + H+ (R01773, EC 1.1.1.3). Catalysed by homoserine dehydrogenase: hom (L21SP4_01444).
L-Homoserine <=> L-Aspartate 4-semialdehyde. L-Homoserine + NADP+ <=> L-Aspartate 4-semialdehyde + NADPH + H+ (R01775, EC 1.1.1.3). Catalysed by homoserine dehydrogenase: hom.

Compounds on the reference map, across all species
Acetyl-CoA; 2-Oxoglutarate; L-Lysine; L-Aspartate; L-Homoserine; 2-Oxoadipate; L-Aspartate 4-semialdehyde; N6-(L-1,3-Dicarboxypropyl)-L-lysine; LL-2,6-Diaminoheptanedioate; meso-2,6-Diaminoheptanedioate; L-2-Aminoadipate; (R)-2-Hydroxybutane-1,2,4-tricarboxylate; 4-Phospho-L-aspartate; L-2-Amino-6-oxoheptanedioate; 2,3,4,5-Tetrahydrodipicolinate; (Z)-But-1-ene-1,2,4-tricarboxylate; L-2-Aminoadipate 6-semialdehyde; N6-Acetyl-LL-2,6-diaminoheptanedioate; N-Succinyl-LL-2,6-diaminoheptanedioate; N-Succinyl-2-L-amino-6-oxoheptanedioate; UDP-N-acetylmuramoyl-L-alanyl-gamma-D-glutamyl-meso-2,6-diaminopimelate; UDP-N-acetylmuramoyl-L-alanyl-D-glutamyl-6-carboxy-L-lysyl-D-alanyl-D-alanine; alpha-Aminoadipoyl-S-acyl enzyme; N-Acetyl-L-2-amino-6-oxopimelate; L-2-Aminoadipate adenylate; Homoisocitrate; L-Pyrrolysine; LysW-gamma-L-alpha-aminoadipate; LysW-gamma-L-alpha-aminoadipyl 6-phosphate; LysW-gamma-L-alpha-aminoadipate 6-semialdehyde; LysW-gamma-L-lysine; (2S,4S)-4-Hydroxy-2,3,4,5-tetrahydrodipicolinate; (2R,3R)-3-Methylornithine; (2R,3R)-3-Methylornithinyl-N6-lysine; (2R,3R)-3-Methylglutamyl-5-semialdehyde-N6-lysine

Modules complete in this genome
Lysine biosynthesis, DAP aminotransferase pathway, aspartate => lysine (M00527)

Related pathways
Glycolysis / Gluconeogenesis; Citrate cycle (TCA cycle); Alanine, aspartate and glutamate metabolism; Glycine, serine and threonine metabolism; Lysine degradation; Peptidoglycan biosynthesis; Pyruvate metabolism
